# ZNF521
Organism: Homo sapiens

Predicted complexes listed under this subunit:
1. ZNF423, ZNF521, BCL11A [hu.MAP]
2. ZNF423, ZNF521 [hu.MAP, hu.MAP3]
3. ZNF423, RSC1A1, ZG16B, ZNF521 [hu.MAP2]
4. ZNF423, SARM1, RSC1A1, ZG16B, ZNF521 [hu.MAP2]
5. BEND7, ZNF296, MBD3L1, ZNF521, BCL11A [hu.MAP3]
6. ZNF423, DDI2, SARM1, RSC1A1, ZG16B, ZNF521 [hu.MAP2]
7. ALX3, TRIM27, ZNF423, P3H2, ZNF521, ZNF219 [hu.MAP2]
8. ZNF821, ZNF423, MBD3L2, PROX1, ZNF521, BCL11A [hu.MAP3]